EMBL GEMs Lentzea kentuckyensis NRRL B 24416: Redox Metabolism
Organism: Lentzea kentuckyensis NRRL B 24416
8 reactions and 12 genes.
The model file names no subsystems; reactions are grouped by the subsystem or pathway that their identifiers have in BiGG, VMH, KEGG or MetaCyc, so a group may be only a fragment of its pathway.

- Mycothiol (reduced) + Bimane → 2 H+ + Bimane conjugated mycothiol (mtb) in the cytosol. BMNMSHS, no gene assigned.
- ATP + L-Cysteine + 1D-myo-inositol 2-deoxy-D-glucopyranoside → AMP + 2 H+ + Diphosphate + Cys-1D-myo-inositol 2-deoxy-D-glucopyranoside in the cytosol. Cys-1D-myo-inositol 2-deoxy-D-glucopyranoside synthase, encoded by WP_086667192.1.
- 2 H+ [cytosol] + Menaquinol 8 [cytosol] + 0.5 O2 [cytosol] → H2O [cytosol] + Menaquinone 8 [cytosol] + 2 H+ [extracellular space]. CYTBD2, encoded by WP_086662759.1 and WP_086662980.1 and WP_086662981.1 and WP_086669277.1.
- Formyl-CoA + H2O → CoA + Formate + H+ in the cytosol. Formyl coa hydrolase (EC 3.1.2.10), encoded by WP_086666723.1.
- NADP+ + 2 Mycothiol (reduced) ⇌ H+ + NADPH + Mycothiol (oxidized - dimer) in the cytosol. MYCTR, encoded by WP_086665721.1.
- Oxidized glutathione + 2 Mycothiol (reduced) ⇌ 2 Reduced glutathione + Mycothiol (oxidized - dimer) in the cytosol. MYCTR2, encoded by WP_086665721.1.
- Hydrogen peroxide + Methanol → Formaldehyde + 2 H2O in the cytosol. Peroxidase (multiple substrates) (EC 1.11.1.7), encoded by WP_086661105.1.
- Formaldehyde + H2O + NAD+ → Formate + 2 H+ + NADH in the cytosol. Aldehyde dehydrogenase  formaldehyde  NAD (EC 1.2.1.46), encoded by WP_086660947.1 or WP_086662351.1 or WP_086663520.1 or WP_086665095.1.